TRNA-queuosine biosynthesis in BD1-7 clade bacterium

Class: tRNA modification. Proteins placed by automatic annotation (unreviewed entries).

Member: preQ1 synthase (EC 1.7.1.13). Genes: queF (OPDIPICF_01074, A0A5S9PPL2)
  7-aminomethyl-7-carbaguanine + 2 NADP(+) = 7-cyano-7-carbaguanine + 2 NADPH + 3 H(+) [RHEA:13409]
Member: tRNA-guanosine(34) preQ1 transglycosylase (EC 2.4.2.29). Genes: tgt (OPDIPICF_00664, A0A5S9N8C8)
  7-aminomethyl-7-carbaguanine + guanosine(34) in tRNA = 7-aminomethyl-7-carbaguanosine(34) in tRNA + guanine [RHEA:24104]
Member: S-adenosylmethionine:tRNA ribosyltransferase-isomerase (EC 2.4.99.17). Genes: queA (OPDIPICF_00663, A0A5S9N3K5)
  7-aminomethyl-7-carbaguanosine(34) in tRNA + S-adenosyl-L-methionine = epoxyqueuosine(34) in tRNA + adenine + L-methionine + 2 H(+) [RHEA:32155]
Member: epoxyqueuosine reductase (EC 1.17.99.6). Genes: queG (OPDIPICF_01984, A0A5S9QEM9)
  epoxyqueuosine(34) in tRNA + AH2 = queuosine(34) in tRNA + A + H2O [RHEA:32159]
